Organism: Brassica oleracea
Source: MapMan bin assignment (PLAZA 5.0)

Genes assigned to this bin (8):
BolC2t07270H BolC2t07272H BolC3t13749H BolC4t23406H BolC5t29361H BolC8t47145H BolC8t52554H BolC9t58176H

MapMan bin: Protein biosynthesis > translation elongation > eEF1 aminoacyl-tRNA binding factor activity > aminoacyl-tRNA binding factor (eEF1A)
Identifier: 17.5.1.1
Parent bin: Protein biosynthesis > translation elongation > eEF1 aminoacyl-tRNA binding factor activity
